One subsystem of EMBL GEMs Alicyclobacillus macrosporangiidus CPP55, a genome-scale metabolic model of Alicyclobacillus macrosporangiidus CPP55: 9 reactions and 8 genes.
The model file names no subsystems; reactions are grouped by the subsystem or pathway that their identifiers have in BiGG, VMH, KEGG or MetaCyc, so a group may be only a fragment of its pathway.

1. Dihydrofolate reductase
   7,8-Dihydrofolate + Nicotinamide adenine dinucleotide phosphate <-> Nicotinamide adenine dinucleotide phosphate - reduced + Folate  (cytosol)
   Genes: WP_081841676.1

2. Glycolaldehyde dehydrogenase, EC 1.2.1.21
   Glycolaldehyde + H2O + Nicotinamide adenine dinucleotide -> Glycolate + 2 H+ + Nicotinamide adenine dinucleotide - reduced  (cytosol)
   Genes: WP_029420305.1 or WP_081841311.1

3. 2-amino-4-hydroxy-6-hydroxymethyldihydropteridine diphosphokinase
   ATP + 2 Amino 4 hydroxy 6 hydroxymethyl 7 8 dihydropteridine -> AMP + H+ + 2 Amino 4 hydroxy 6 hydroxymethyl 7 8 dihydropteridine diphosphate  (cytosol)
   Genes: WP_029421916.1

4. Dihydropteroate synthase, EC 2.5.1.15
   4-Aminobenzoate + 2 Amino 4 hydroxy 6 hydroxymethyl 7 8 dihydropteridine diphosphate -> Dihydropteroate + Diphosphate  (cytosol)
   Genes: WP_029421916.1 or WP_081841681.1

5. Methylenetetrahydrofolate dehydrogenase (NADP), EC 1.5.1.5
   5,10-Methylenetetrahydrofolate + Nicotinamide adenine dinucleotide phosphate <-> 5,10-Methenyltetrahydrofolate + Nicotinamide adenine dinucleotide phosphate - reduced  (cytosol)
   Genes: WP_029422481.1 or WP_081841056.1

6. Methenyltetrahydrofolate cyclohydrolase, EC 3.5.4.9
   H2O + 5,10-Methenyltetrahydrofolate <-> 10-Formyltetrahydrofolate + H+  (cytosol)
   Genes: WP_029422481.1 or WP_081841056.1

7. Formyltetrahydrofolate deformylase, EC 3.5.1.10
   10-Formyltetrahydrofolate + H2O -> Formate + H+ + 5,6,7,8-Tetrahydrofolate  (cytosol)
   Genes: WP_081841712.1

8. Formate-tetrahydrofolate ligase, EC 6.3.4.3
   ATP + Formate + 5,6,7,8-Tetrahydrofolate -> 10-Formyltetrahydrofolate + ADP + Phosphate  (cytosol)
   Genes: WP_029422481.1 or WP_081841056.1

9. Methylenetetrahydrofolate dehydrogenase  NAD, EC 1.5.1.15
   5,10-Methylenetetrahydrofolate + Nicotinamide adenine dinucleotide -> 5,10-Methenyltetrahydrofolate + Nicotinamide adenine dinucleotide - reduced  (cytosol)
   Genes: WP_029422481.1 or WP_081841056.1

Subsystem: Folate Metabolism